One subsystem of EMBL GEMs Microbacterium oxydans BEL4b, a genome-scale metabolic model of Microbacterium oxydans BEL4b: 20 reactions and 21 genes.
The model file names no subsystems; reactions are grouped by the subsystem or pathway that their identifiers have in BiGG, VMH, KEGG or MetaCyc, so a group may be only a fragment of its pathway.

reaction | equation | compartment | EC | gene rule | PMID
Adenylosuccinate synthase | L-Aspartate + GTP + IMP => N6-(1,2-Dicarboxyethyl)-AMP + GDP + 2 H+ + Phosphate | cytosol | 6.3.4.4 | WP_045277737.1 | -
Adenylsuccinate lyase | N6-(1,2-Dicarboxyethyl)-AMP <=> AMP + Fumarate | cytosol | 4.3.2.2 | WP_045278412.1 | -
Adenylosuccinate lyase | (S)-2-[5-Amino-1-(5-phospho-D-ribosyl)imidazole-4-carboxamido]succinate <=> 5-Amino-1-(5-Phospho-D-ribosyl)imidazole-4-carboxamide + Fumarate | cytosol | 4.3.2.2 | WP_045278412.1 | -
Phosphoribosylaminoimidazolecarboxamide formyltransferase | 10-Formyltetrahydrofolate + 5-Amino-1-(5-Phospho-D-ribosyl)imidazole-4-carboxamide <=> 5-Formamido-1-(5-phospho-D-ribosyl)imidazole-4-carboxamide + 5,6,7,8-Tetrahydrofolate | cytosol | 2.1.2.3 | WP_045279341.1 | -
IMP cyclohydrolase | H2O + IMP <=> 5-Formamido-1-(5-phospho-D-ribosyl)imidazole-4-carboxamide | cytosol | 3.5.4.10 | WP_045279341.1 | -
Phosphoribosylglycinamide formyltransferase | 10-Formyltetrahydrofolate + N1-(5-Phospho-D-ribosyl)glycinamide <=> N2-Formyl-N1-(5-phospho-D-ribosyl)glycinamide + H+ + 5,6,7,8-Tetrahydrofolate | cytosol | 2.1.2.2 | WP_045279340.1 | -
Phosphoribosylformylglycinamidine synthase | ATP + N2-Formyl-N1-(5-phospho-D-ribosyl)glycinamide + L-Glutamine + H2O => ADP + 2-(Formamido)-N1-(5-phospho-D-ribosyl)acetamidine + L-Glutamate + H+ + Phosphate | cytosol | 6.3.5.3 | WP_045277693.1 and WP_045277805.1 | -
Phosphoribosylaminoimidazole synthase | ATP + 2-(Formamido)-N1-(5-phospho-D-ribosyl)acetamidine => ADP + 5-amino-1-(5-phospho-D-ribosyl)imidazole + 2 H+ + Phosphate | cytosol | 6.3.3.1 | WP_045277530.1 | -
Aspartate carbamoyltransferase | L-Aspartate + Carbamoyl phosphate => N-Carbamoyl-L-aspartate + H+ + Phosphate | cytosol | 2.1.3.2 | WP_045280258.1 | -
Dihydroorotase | (S)-Dihydroorotate + H2O <=> N-Carbamoyl-L-aspartate + H+ | cytosol | 3.5.2.3 | WP_045280259.1 | -
CTP synthase (glutamine) | ATP + L-Glutamine + H2O + UTP => ADP + CTP + L-Glutamate + 2 H+ + Phosphate | cytosol | 6.3.4.2 | WP_045279896.1 | -
Dihydoorotic acid dehydrogenase (quinone8) | (S)-Dihydroorotate + Ubiquinone-8 => Orotate + Ubiquinol-8 | cytosol | - | WP_045279971.1 | -
Orotate phosphoribosyltransferase | Orotidine 5'-phosphate + Diphosphate <=> Orotate + 5-Phospho-alpha-D-ribose 1-diphosphate | cytosol | 2.4.2.10 | WP_045278219.1 | -
Glutamine phosphoribosyldiphosphate amidotransferase | L-Glutamine + H2O + 5-Phospho-alpha-D-ribose 1-diphosphate => L-Glutamate + Diphosphate + 5-Phospho-beta-D-ribosylamine | cytosol | 2.4.2.14 | WP_045277529.1 or WP_045279796.1 | -
Phosphoribosylglycinamide synthase | ATP + Glycine + 5-Phospho-beta-D-ribosylamine <=> ADP + N1-(5-Phospho-D-ribosyl)glycinamide + H+ + Phosphate | cytosol | 6.3.4.13 | WP_045277540.1 | -
Dihydroorotic acid (menaquinone-8) | (S)-Dihydroorotate + Menaquinone 8 => Menaquinol 8 + Orotate | cytosol | - | WP_045279971.1 | -
IMP dehydrogenase | H2O + IMP + NAD+ => H+ + NADH + Xanthosine 5'-phosphate | cytosol | 1.1.1.205 | WP_045279309.1 or (WP_045279299.1 and WP_045279309.1 and WP_045280623.1) | -
GMP synthase | ATP + L-Glutamine + H2O + Xanthosine 5'-phosphate => AMP + L-Glutamate + GMP + 2 H+ + Diphosphate | cytosol | 6.3.5.2 | WP_045279320.1 | -
Orotidine-5'-phosphate decarboxylase | H+ + Orotidine 5'-phosphate => CO2 + UMP | cytosol | 4.1.1.23 | WP_045280263.1 | -
Phosphoribosylaminoimidazolesuccinocarboxamide synthase | 5-amino-1-(5-phospho-D-ribosyl)imidazole-4-carboxylate + L-Aspartate + ATP => (S)-2-[5-Amino-1-(5-phospho-D-ribosyl)imidazole-4-carboxamido]succinate + ADP + H+ + Phosphate | cytosol | 6.3.2.6 | WP_045277676.1 | -

Subsystem: Purine and Pyrimidine Biosynthesis